Organism: Polytolypa hystricis UAMH7299. Proteins placed by automatic annotation (unreviewed entries).

Other members. Genes: AJ80_02568 (A0A2B7YNU1)

Pathway: carnitine biosynthesis (amine and polyamine biosynthesis) in Polytolypa hystricis UAMH7299.
